PpGpp biosynthesis in Neobacillus bataviensis LMG 21833

Class: Purine metabolism. Proteins placed by automatic annotation (unreviewed entries).

Sub-pathway: ppGpp from GTP
Step 1 of 2: GTP diphosphokinase (EC 2.7.6.5). Genes: BABA_23585 (K6DTR7)
  GTP + ATP = guanosine 3'-diphosphate 5'-triphosphate + AMP [RHEA:22088]

Not placed at a step:
Other members. Genes: BABA_00740 (K6DTM2), BABA_12266 (K6E6B9)
